Histidine metabolism - Schistosoma mansoni
KEGG pathway smm00340
Organism: Schistosoma mansoni (Eukaryotes > Animals > other Protostomes > Flatworms)
Genes are placed on KEGG's reference pathway by orthology. The organism may not use every step.
Class: Metabolism > Amino acid metabolism

[Reactions]
* Imidazole-4-acetaldehyde => Imidazole-4-acetate. Imidazole-4-acetaldehyde + NAD+ + H2O <=> Imidazole-4-acetate + NADH + H+ (R04065, EC 1.2.1.3). Catalysed by aldehyde dehydrogenase (NAD+): Smp_050390, Smp_022960, Smp_172730; aldehyde dehydrogenase family 9 member A1: Smp_210440.
* Histamine => Imidazole-4-acetaldehyde. Histamine + Oxygen + H2O <=> Imidazole-4-acetaldehyde + Ammonia + Hydrogen peroxide (R02150, EC 1.4.3.22). Catalysed by diamine oxidase: Smp_017610.
* N-Methylhistamine => Methylimidazole acetaldehyde. N-Methylhistamine + H2O + Oxygen <=> Methylimidazole acetaldehyde + Ammonia + Hydrogen peroxide (R04674, EC 1.4.3.22). Catalysed by diamine oxidase: Smp_017610.
* Carnosine => beta-Alanyl-N(pi)-methyl-L-histidine. S-Adenosyl-L-methionine + Carnosine <=> S-Adenosyl-L-homocysteine + beta-Alanyl-N(pi)-methyl-L-histidine (R02144, EC 2.1.1.22). Catalysed by carnosine N-methyltransferase: Smp_160530.
